Glycogen biosynthesis in Youngiibacter fragilis 232.1

Class: Glycan biosynthesis. Proteins placed by automatic annotation (unreviewed entries).

Member: glucose-1-phosphate adenylyltransferase (EC 2.7.7.27). Genes: glgC (T472_0209095, V7I6R1)
  alpha-D-glucose 1-phosphate + ATP + H(+) = ADP-alpha-D-glucose + diphosphate [RHEA:12120]
Member: starch synthase (EC 2.4.1.21). Genes: glgA (T472_0209105, V7I7I3)
  [(1->4)-alpha-D-glucosyl](n) + ADP-alpha-D-glucose = [(1->4)-alpha-D-glucosyl](n+1) + ADP + H(+) [RHEA:18189]
Other members. Genes: glgB (T472_0209090, V7I403)
